sinapate ester biosynthesis

Organism: Zea mays M37W
Source: MaizeGDB_E2P2_M37W E2P2 pathway table (computationally predicted pathway/genome database)

Identifier: PWY-3301
Pathway class: Cinnamate Biosynthesis
Linked pathways: sinapate -> ferulate and sinapate biosynthesis -> free phenylpropanoid acid biosynthesis
Evidence in the reference record: experimental
References: PMID 8972602, 11080303, 8382030, 15053762, 9880351, 11080161, 0009618461

Summary (from the reference record of this pathway):
General information: Sinapoylesters (sinapoylmalate, sinapoylcholine) have been found predominantly in the Brassicaceae family, where those esters are among the major soluble phenylpropanoid metabolites to be accumulated [PMID 8972602]. While the function of sinapoylcholine as such is not yet elucidated, sinapoylmalate has been found to act as an UV-B protectant in vegetative plant tissues [PMID 11080303]. It has been established that each of the sinapoyl esters are produced and utilized at different times in the course of the plant's development. During the germination of the seeds the formation of sinapoylglucose and sinapoylcholine prevails, which is reflected by the fact that most crucifer seeds are especially rich of sinapoylcholine (sinapine) [PMID 8382030]. The sinapine esterase hydrolyzes sinapine producing sinapate and choline which has been proposed to be needed for the biosynthesis of phosphatidylcholine (choline biosynthesis III) in the growing seedlings. In this development stage the seedlings use the released sinapate to produce sinapoylmalate via the intermediate sinapoylglucose [PMID 8972602] to increase UV-B tolerance. Sinapoylmalate is not produced under light limiting conditions, implicating that a light factor may be required for the final assembly of the compound [PMID 9880351]. This finding fits in the role and timed appearance of sinapoylmalate. Indeed, dark-grown seedlings contain considerably less sinapoylmalate and accumulate another sinapate ester, 1,2-disinapoylglucose instead. This has been discussed as a 'disproportionation' reaction to channel 1-sinapoylglucose towards diverse metabolic products in response to developmental circumstances. It has been shown that the biosynthesis and deposition of sinapate esters takes place in the vacuole, whereas the energy rich compound sinapoylglucose is probably formed in the cytosol. Sinapoylmalate has also been found to be accumulated in the adaxial surface of the leaves, suggesting the possibility of a transportation step between biosynthesis and accumulation of sinapate esters [PMID 9880351]. Special information: The sinapate ester pathway is governed by five enzymes, which appear to be transcriptional regulated in response to seed and seedling development. It has been proposed that the transcriptional control of the glucosyltransferase and sinapoyltransferases link sinapate to the sinapate ester pathway in a coordinated manner [PMID 15053762]. However, how the sinapate ester pathway is actually regulated is still a matter of debate. Based on results with a mutant line of Arabidopsis thaliana with enhanced expression of the gene encoding cinnamate 4-hydroxylase (C4H) coinciding with a increased production of sinapate esters, the C4H was proposed to be the rate-limiting step of this pathway [PMID 11080161]. This enzyme catalyzes the first step in the phenylpropanoid acid biosynthetic sequence leading to sinapic acid, the direct precursor for the sinapate esters. This sequence is also involved in the biosynthesis of syringyl lignin, where the ferulate-5-hydroxylase (F5H) catalyzing the final step to sinapate, is considered as a rate-limiting step [PMID 0009618461]. Consequently, this enzyme was proposed to be regulatory for the sinapate ester biosynthesis as well. However, Ruegger and coworkers [PMID 9880351] could demonstrate that, while F5H is regulatory involved in the making of syringyl lignin its role in sinapate ester biosynthesis is different. The results of this work point out either a more upstream transcriptional regulation excluding the phenylpropanoid acid pathway or a regulation which may be posttranscriptional in nature. Sinapoylesters are considered as antinutritive compounds, contributing to bitter taste, forming complexes with proteins during oil refining, and overall diminishing the value of seeds for human purposes. Special attention within this area is given to the prime model plant Arabidopsis thaliana, where the pathway has already been investigated on the molecular level [PMID 15053762].

Reactions in order:
1. 1-O-sinapoyl-β-D-glucose + choline => O-sinapoylcholine + D-glucopyranose (EC 2.3.1.91; 2.3.1.91-RXN)
   enzyme: sinapoylglucose--choline O-sinapoyltransferase, encoded by Zm00032ab319340
   follows step 3
2. H2O + O-sinapoylcholine => H+ + choline + sinapate (EC 3.1.1.49; SINAPINE-ESTERASE-RXN)
   enzyme: sinapine esterase, encoded by Zm00032ab030180, Zm00032ab030260, Zm00032ab051040, Zm00032ab122950, Zm00032ab124460, Zm00032ab162810, Zm00032ab162860, Zm00032ab162870, Zm00032ab162890, Zm00032ab162900, Zm00032ab162910, Zm00032ab166820, Zm00032ab231140, Zm00032ab254760, Zm00032ab289650, Zm00032ab302450, Zm00032ab344070, Zm00032ab353540, Zm00032ab374220, Zm00032ab375540
3. UDP-α-D-glucose + sinapate => 1-O-sinapoyl-β-D-glucose + UDP (EC 2.4.1.120; SINAPATE-1-GLUCOSYLTRANSFERASE-RXN)
   no enzyme is linked to this step in the database
4. 2 1-O-sinapoyl-β-D-glucose => 1,2-di-O-sinapoyl-β-D-glucose + D-glucopyranose (EC 2.3.1.103; 2.3.1.103-RXN)
   no enzyme is linked to this step in the database
5. 1-O-sinapoyl-β-D-glucose + (S)-malate => sinapoyl-(S)-malate + D-glucopyranose (EC 2.3.1.92; 2.3.1.92-RXN)
   no enzyme is linked to this step in the database
   follows step 3

Genes (21): Zm00032ab319340, Zm00032ab030180, Zm00032ab030260, Zm00032ab051040, Zm00032ab122950, Zm00032ab124460, Zm00032ab162810, Zm00032ab162860, Zm00032ab162870, Zm00032ab162890, Zm00032ab162900, Zm00032ab162910, Zm00032ab166820, Zm00032ab231140, Zm00032ab254760, Zm00032ab289650, Zm00032ab302450, Zm00032ab344070, Zm00032ab353540, Zm00032ab374220, Zm00032ab375540
